# Acarbose and validamycin biosynthesis - Permianibacter aggregans
KEGG pathway pagr00525
Organism: Permianibacter aggregans (Prokaryotes > Bacteria > other Gammaproteobacteria > Permianibacter)
Genes are placed on KEGG's reference pathway by orthology. The organism may not use every step.
Class: Metabolism > Biosynthesis of other secondary metabolites

## Reactions
- D-Glucose 1-phosphate => dTDP-glucose. dTTP + D-Glucose 1-phosphate <=> Diphosphate + dTDP-glucose (R02328, EC 2.7.7.24). Catalysed by glucose-1-phosphate thymidylyltransferase: rfbA (E2H98_17285).
- dTDP-glucose => dTDP-4-oxo-6-deoxy-D-glucose. dTDP-glucose <=> dTDP-4-oxo-6-deoxy-D-glucose + H2O (R06513, EC 4.2.1.46). Catalysed by dTDP-glucose 4,6-dehydratase: rfbB (E2H98_17275).

## Compounds on the reference map, across all species
D-Glucose 1-phosphate; dTDP-glucose; dTDP-4-amino-4,6-dideoxy-D-glucose; Acarbose; dTDP-4-oxo-6-deoxy-D-glucose; Validamycin A; 2-epi-5-epi-Valiolone; 2-epi-5-epi-Valiolone 7-phosphate; 5-epi-Valiolone 7-phosphate; 5-epi-Valiolone; 2-Keto-5-epi-valiolone; Valienone; Valienone 7-phosphate; Salbostatin; Cetoniacytone A; Validoxylamine A; alpha-D-Sedoheptulopyranose 7-phosphate; Acarbose 7IV-phosphate; 5-epi-Valiolol 7-phosphate; 1-epi-Valienol 7-phosphate; 1,7-Diphospho-1-epi-valienol; NDP-1-epi-valienol 7-phosphate; dTDP-acarviose-7-phosphate; 1-epi-Valienol 1-phosphate; NDP-1-epi-valienol; Salbostatin 6'-phosphate; Validamine 7-phosphate; Validone 7-phosphate; Validoxylamine A 7'-phosphate; 2-Amino-5-epi-valiolone; 2-Aminovalienone; Cetoniacytone B; Validamycin B; Valienol 1-phosphate; GDP-valienol; Valienol 7-phosphate

## Related pathways
- Pentose phosphate pathway; Amino sugar and nucleotide sugar metabolism
